4 hydroxyphenylacetate catabolism in Paraglaciecola arctica BSs20135
Subsystem of EMBL GEMs Paraglaciecola arctica BSs20135, a genome-scale metabolic model of Paraglaciecola arctica BSs20135. It holds 7 reactions and 10 genes.
The model file names no subsystems; reactions are grouped by the subsystem or pathway that their identifiers have in BiGG, VMH, KEGG or MetaCyc, so a group may be only a fragment of its pathway.

1. 4 hydroxyphenylacetate 3 monooxygenase FADH2 (4HOXPACMOF), EC 1.14.14.9
   FADH2 + O2 + 4-Hydroxyphenylacetate => FAD + H2O + 3-4-Dihydroxyphenylacetate  (cytosol)

2. 3 4 dihydroxyphenylacetate 2 3 dioxygenase (DHPDO), EC 1.13.11.15
   O2 + 3-4-Dihydroxyphenylacetate => H+ + 2-Hydroxy-5-carboxymethylmuconate-Semialdehyde  (cytosol)
   Genes: WP_007624875.1

3. 4 carboxy 2 hydroxymuconate 6 semialdehyde dehydrogenase (CMCMSAD), EC 1.2.1.60
   H2O + NAD+ + 2-Hydroxy-5-carboxymethylmuconate-Semialdehyde => 2 H+ + NADH + 5-Carboxymethyl-2-hydroxymuconate  (cytosol)
   Genes: WP_007619486.1

4. 5 carboxymethyl 2 hydroxymuconate delta isomerase (CMHMI), EC 5.3.3.10
   5-Carboxymethyl-2-hydroxymuconate => 5-Carboxy-2-oxohept-3-enedioate  (cytosol)
   Genes: WP_007617474.1

5. 5 carboxy 2 oxohept 3 enedioate decarboxylation (OPTCCL)
   H+ + 5-Carboxy-2-oxohept-3-enedioate => CO2 + 2-Hydroxyhepta-2-4-dienedioate  (cytosol)
   Genes: WP_007618606.1 or WP_007622307.1 or WP_007624887.1 or WP_039989361.1

6. 2hh24dd hydratase (2HH24DDH)
   H2O + 2-Hydroxyhepta-2-4-dienedioate => 4-Hydroxy-2-ketopimelate  (cytosol)
   Genes: WP_007623924.1 or WP_007624885.1

7. 4h2kpi Lyase (4H2KPILY), EC 4.1.2.52
   4-Hydroxy-2-ketopimelate => Pyruvate + Succinic semialdehyde  (cytosol)
   Genes: WP_007624883.1